A KEGG organism pathway
Organism: Roseobacter fucihabitans (Prokaryotes > Bacteria > Alphaproteobacteria > Roseobacter)
Genes are placed on KEGG's reference pathway by orthology. The organism may not use every step.

## Genes
- rpsA (ROLI_031950): (GenBank) 30S ribosomal protein S1 [K02945]
- rpsB (ROLI_020430): (GenBank) 30S ribosomal protein S2 [K02967]
- rpsC (ROLI_035310): (GenBank) 30S ribosomal protein S3 [K02982]
- rpsD (ROLI_041220): (GenBank) 30S ribosomal protein S4 [K02986]
- rpsE (ROLI_034130): (GenBank) 30S ribosomal protein S5 [K02988]
- rpsF (ROLI_028820): (GenBank) 30S ribosomal protein S6 [K02990]
- rpsG (ROLI_035420): (GenBank) 30S ribosomal protein S7 [K02992]
- rpsH (ROLI_034160): (GenBank) 30S ribosomal protein S8 [K02994]
- rpsI (ROLI_023160): (GenBank) 30S ribosomal protein S9 [K02996]
- rpsJ (ROLI_035390): (GenBank) 30S ribosomal protein S10 [K02946]
- rpsK (ROLI_034050): (GenBank) 30S ribosomal protein S11 [K02948]
- rpsL (ROLI_035430): (GenBank) 30S ribosomal protein S12 [K02950]
- rpsM (ROLI_034060): (GenBank) 30S ribosomal protein S13 [K02952]
- rpsN (ROLI_034170): (GenBank) 30S ribosomal protein S14 [K02954]
- rpsO (ROLI_003720): (GenBank) 30S ribosomal protein S15 [K02956]
- rpsP (ROLI_036660): (GenBank) 30S ribosomal protein S16 [K02959]
- rpsQ (ROLI_034210): (GenBank) 30S ribosomal protein S17 [K02961]
- rpsR (ROLI_028830): (GenBank) 30S ribosomal protein S18 [K02963]
- rpsS (ROLI_035330): (GenBank) 30S ribosomal protein S19 [K02965]
- rpsT (ROLI_045110): (GenBank) 30S ribosomal protein S20 [K02968]
- rpsU (ROLI_003270): (GenBank) 30S ribosomal protein S21 [K02970]
- rplA (ROLI_035510): (GenBank) 50S ribosomal protein L1 [K02863]
- rplB (ROLI_035340): (GenBank) 50S ribosomal protein L2 [K02886]
- ROLI_035380: hypothetical protein [K02906]
- rplD (ROLI_035370): (GenBank) 50S ribosomal protein L4 [K02926]
- rplE (ROLI_034180): (GenBank) 50S ribosomal protein L5 [K02931]
- rplF (ROLI_034150): (GenBank) 50S ribosomal protein L6 [K02933]
- rplL (ROLI_035490): (GenBank) 50S ribosomal protein L7/L12 [K02935]
- ROLI_028840: hypothetical protein [K02939]
- rplJ (ROLI_035500): (GenBank) 50S ribosomal protein L10 [K02864]
- rplK (ROLI_035520): (GenBank) 50S ribosomal protein L11 [K02867]
- rplM (ROLI_023170): (GenBank) 50S ribosomal protein L13 [K02871]
- rplN (ROLI_034200): (GenBank) 50S ribosomal protein L14 [K02874]
- rplO (ROLI_034100): (GenBank) 50S ribosomal protein L15 [K02876]
- rplP (ROLI_035300): (GenBank) 50S ribosomal protein L16 [K02878]
- rplQ (ROLI_034030): (GenBank) 50S ribosomal protein L17 [K02879]
- rplR (ROLI_034140): (GenBank) 50S ribosomal protein L18 [K02881]
- rplS (ROLI_036710): (GenBank) 50S ribosomal protein L19 [K02884]
- rplT (ROLI_003100): (GenBank) 50S ribosomal protein L20 [K02887]
- ROLI_020300: hypothetical protein [K02888]
- rplV (ROLI_035320): (GenBank) 50S ribosomal protein L22 [K02890]
- rplW (ROLI_035360): (GenBank) 50S ribosomal protein L23 [K02892]
- rplX (ROLI_034190): (GenBank) 50S ribosomal protein L24 [K02895]
- rplY (ROLI_031820): (GenBank) 50S ribosomal protein L25 [K02897]
- rpmA (ROLI_020310): (GenBank) 50S ribosomal protein L27 [K02899]
- rpmB (ROLI_030510): (GenBank) 50S ribosomal protein L28 [K02902]
- rpmC (ROLI_034220): (GenBank) 50S ribosomal protein L29 [K02904]
- rpmD (ROLI_034120): (GenBank) 50S ribosomal protein L30 [K02907]
- rpmE (ROLI_036720): (GenBank) 50S ribosomal protein L31 [K02909]
- rpmF (ROLI_019100): (GenBank) 50S ribosomal protein L32 [K02911]
- rpmG (ROLI_009250): (GenBank) 50S ribosomal protein L33 [K02913]
- rpmI (ROLI_003090): (GenBank) 50S ribosomal protein L35 [K02916]
- rpmJ (ROLI_000850): (GenBank) 50S ribosomal protein L36 [K02919]
- ROLI_001020: 5S ribosomal RNA [K01985]

Name of this pathway: Ribosome - Roseobacter fucihabitans
KEGG pathway rfu03010
Class: Genetic Information Processing > Translation
